# Carbon fixation pathways in prokaryotes - Candidatus Erwinia haradaeae
KEGG pathway ehd00720
Organism: Candidatus Erwinia haradaeae (Prokaryotes > Bacteria > Enterobacteria > Erwinia)
Projected from a reference pathway through KEGG orthologs, so not all of it need apply to this organism.
Class: Metabolism > Energy metabolism

Phosphate acetyltransferase-acetate kinase pathway, acetyl-CoA => acetate (module M00579, complete in this genome):
1) Acetyl-CoA <=> Acetyl phosphate. Acetyl-CoA + Orthophosphate <=> CoA + Acetyl phosphate (R00230, EC 2.3.1.8). Catalysed by phosphate acetyltransferase: pta (ERCIPSTX3056_109).
2) Acetyl phosphate <=> Acetate. ATP + Acetate <=> ADP + Acetyl phosphate (R00315, EC 2.7.2.1). Catalysed by acetate kinase: ackA (ERCIPSTX3056_110).

Further reactions:
  Acetyl-CoA => Malonyl-CoA. ATP + Acetyl-CoA + HCO3- <=> ADP + Orthophosphate + Malonyl-CoA (R00742, EC 6.4.1.2). Catalysed by acetyl-CoA carboxylase, biotin carboxylase subunit: accC (ERCIPSTX3056_343); acetyl-CoA carboxylase carboxyl transferase subunit alpha: accA (ERCIPSTX3056_199); acetyl-CoA carboxylase carboxyl transferase subunit beta: accD (ERCIPSTX3056_363); acetyl-CoA carboxylase biotin carboxyl carrier protein: accB (ERCIPSTX3056_342).
  Succinate <=> Fumarate. Quinone + Succinate <=> Hydroquinone + Fumarate (R02164, EC 1.3.5.1). Catalysed by succinate dehydrogenase flavoprotein subunit: sdhA (ERCIPSTX3056_654); succinate dehydrogenase iron-sulfur subunit: sdhB (ERCIPSTX3056_655); succinate dehydrogenase cytochrome b subunit: sdhC (ERCIPSTX3056_652); succinate dehydrogenase membrane anchor subunit: sdhD (ERCIPSTX3056_653).
  Fumarate <=> (S)-Malate. (S)-Malate <=> Fumarate + H2O (R01082, EC 4.2.1.2). Catalysed by fumarate hydratase, class II: fumC (ERCIPSTX3056_242).
  Oxaloacetate => (S)-Malate. (S)-Malate + NAD+ <=> Oxaloacetate + NADH + H+ (R00342, EC 1.1.1.37). Catalysed by malate dehydrogenase: mdh (ERCIPSTX3056_551).
  2-Oxoglutarate => Isocitrate. Isocitrate + NADP+ <=> 2-Oxoglutarate + CO2 + NADPH + H+ (R00267, EC 1.1.1.42). Catalysed by isocitrate dehydrogenase: icd (ERCIPSTX3056_101).
  Isocitrate => cis-Aconitate. Isocitrate <=> cis-Aconitate + H2O (R01900, EC 4.2.1.3). Catalysed by aconitate hydratase 2 / 2-methylisocitrate dehydratase: acnB (ERCIPSTX3056_361).
  cis-Aconitate => Citrate. Citrate <=> cis-Aconitate + H2O (R01325, EC 4.2.1.3). Catalysed by aconitate hydratase 2 / 2-methylisocitrate dehydratase: acnB.
  10-Formyltetrahydrofolate => 5,10-Methenyltetrahydrofolate. 5,10-Methenyltetrahydrofolate + H2O <=> 10-Formyltetrahydrofolate + H+ (R01655, EC 3.5.4.9). Catalysed by methylenetetrahydrofolate dehydrogenase (NADP+) / methenyltetrahydrofolate cyclohydrolase: folD (ERCIPSTX3056_075).
  5,10-Methenyltetrahydrofolate => 5,10-Methylenetetrahydrofolate. 5,10-Methylenetetrahydrofolate + NADP+ <=> 5,10-Methenyltetrahydrofolate + NADPH (R01220, EC 1.5.1.5). Catalysed by methylenetetrahydrofolate dehydrogenase (NADP+) / methenyltetrahydrofolate cyclohydrolase: folD.

Modules complete in this genome:
  Phosphate acetyltransferase-acetate kinase pathway, acetyl-CoA => acetate (M00579)
